A KEGG organism pathway
Organism: Paenibacillus thiaminolyticus (Prokaryotes > Bacteria > Bacilli > Paenibacillus)
The steps and any description are KEGG's general ones. This genome's genes are matched to them by orthology.
Only part of this genome's gene assignments is listed here.

## Reactions
* L-Tyrosine <=> 3-(4-Hydroxyphenyl)pyruvate. L-Tyrosine + 2-Oxoglutarate <=> 3-(4-Hydroxyphenyl)pyruvate + L-Glutamate (R00734, EC 2.6.1.9). Catalysed by histidinol-phosphate aminotransferase: hisC (NDS46_13800), hisC (NDS46_17765).
* Prephenate => 3-(4-Hydroxyphenyl)pyruvate. Prephenate + NAD+ <=> 3-(4-Hydroxyphenyl)pyruvate + CO2 + NADH + H+ (R01728, EC 1.3.1.12). Catalysed by prephenate dehydrogenase: NDS46_17760.

This pathway is Novobiocin biosynthesis - Paenibacillus thiaminolyticus.
KEGG pathway pthi00401
Class: Metabolism > Biosynthesis of other secondary metabolites
